# Lipid metabolism > sphingolipid biosynthesis > ceramide synthase (LOH)

Organism: Brachypodium distachyon
Source: MapMan bin assignment (PLAZA 5.0)

Genes assigned to this bin (3):
- LOC100842490 (ASC1-like protein 1)
- LOC100822162 (ASC1-like protein 3)
- LOC100843071 (ASC1-like protein 1)

Identifier: 5.4.6
Parent bin: Lipid metabolism > sphingolipid biosynthesis
